Target: Nr1h2
Organism: Rattus norvegicus (translated from human by orthology)
Identifier: Q62755
Protein name: Oxysterols receptor LXR-beta

Regulation collected from pathway and interaction resources:
Rxra activates Nr1h2 [Cui2007, DIP, HINT, HPRD, Lit-BM-17, SIGNOR, SPIKE, SignaLink3, Wang; PMID 24561505, 15722453, 7760852, 15604093, 14993927, 16189514, 23331499, 9199332]
A0A0G2QBZ5 activates Nr1h2 [BioGRID, HINT, HPRD, HuRI, Lit-BM-17, SIGNOR, SPIKE, SignaLink3, Wang; PMID 10187832, 27011007, 27599745, 15604093, 14993927, 16189514, 23331499]
Nr0b2 (Nuclear receptor subfamily 0 group B member 2) activates Nr1h2 [HPRD, SPIKE, SignaLink3; PMID 12198243, 16189514, 23331499]
Ppara (Peroxisome proliferator-activated receptor alpha) activates Nr1h2 [SignaLink3; PMID 15722453, 23331499]
Ppard activates Nr1h2 [SignaLink3; PMID 15722453, 23331499]
Camk2g acts on Nr1h2 [PhosphoSite; PMID 21331046]
Signalling regulators without a cited paper, each acts on Nr1h2: Camk2a [iPTMnet]
A6JIQ4 induces transcription of Nr1h2 [ENCODE-proximal, ExTRI, NTNU.Curated, ReMap, DoRothEA confidence D; PMID 17626048]
E2f4 regulates transcription of Nr1h2 [HTRIdb; PMID 17531812]
Elk1 (ETS domain-containing protein Elk-1) induces transcription of Nr1h2 [DoRothEA-reviews, ExTRI, JASPAR, NTNU.Curated, ReMap, DoRothEA confidence A; PMID 17626048]
Ets1 induces transcription of Nr1h2 [ExTRI, NTNU.Curated, PAZAR, DoRothEA confidence D; PMID 10675617]
Nr0b2 (Nuclear receptor subfamily 0 group B member 2) represses transcription of Nr1h2 [SIGNOR; PMID 12198243]
Rbpj represses transcription of Nr1h2 [TFactS; PMID 15979417]
Binding partners, no direction known: A6KI36 [HINT, HPRD, Lit-BM-17; PMID 11158331, 12724417, 15604093]; Acvrl1 [InnateDB, Lit-BM-17; PMID 12393874]; Mdfi [HPRD, HuRI, IntAct, SPIKE; PMID 16189514, 19060904, 16713569]; Med1 [HINT, HPRD, Lit-BM-17; PMID 26120082, 15604093]; Ncor1 [HINT, HPRD, Lit-BM-17; PMID 12663743, 26120082, 15604093]; Ncor2 [HINT, HPRD, Lit-BM-17; PMID 16219912, 15604093]; Npy [HuRI, Lit-BM-17; PMID 15604093, 21988832]; Nr1h2 [HINT, HPRD; PMID 12736258, 12819202, 19932617, 22406115, 24561505, 25435151, 27011007, 27599745, 27994765, 31202993, 31799433, 32248003, 32961480]; Rxrg [HINT, HPRD, HuRI, IntAct, Lit-BM-17, Wang; PMID 25910212, 33961781, 15604093, 20211142, 21900206, 31515488]